Carbapenem biosynthesis - Shewanella marisflavi
KEGG pathway smav00332
Organism: Shewanella marisflavi (Prokaryotes > Bacteria > other Gammaproteobacteria > Shewanella)
The steps and any description are KEGG's general ones. This genome's genes are matched to them by orthology.
Class: Metabolism > Biosynthesis of other secondary metabolites

[Reactions]
L-Glutamate => L-Glutamyl 5-phosphate. ATP + L-Glutamate <=> ADP + L-Glutamyl 5-phosphate (R00239, EC 2.7.2.11). Catalysed by glutamate 5-kinase: CFF01_05145, proB (CFF01_04205).
L-Glutamyl 5-phosphate => L-Glutamate 5-semialdehyde. L-Glutamate 5-semialdehyde + Orthophosphate + NADP+ <=> L-Glutamyl 5-phosphate + NADPH + H+ (R03313, EC 1.2.1.41). Catalysed by glutamate-5-semialdehyde dehydrogenase: CFF01_05150, CFF01_04200.
